Organism: Cryobacterium ruanii. Proteins placed by automatic annotation (unreviewed entries).

Sub-pathway: N(2)-acetyl-L-ornithine from L-glutamate
Step 1 of 4: amino-acid N-acetyltransferase (EC 2.3.1.1); glutamate N-acetyltransferase (EC 2.3.1.35). Genes: argJ (E3T47_14255, A0A4R9AJT6)
  L-glutamate + acetyl-CoA = N-acetyl-L-glutamate + CoA + H(+) [RHEA:24292]
  N(2)-acetyl-L-ornithine + L-glutamate = N-acetyl-L-glutamate + L-ornithine [RHEA:15349]
Step 2 of 4: acetylglutamate kinase (EC 2.7.2.8). Genes: argB (E3T47_14250, A0A4R9AKM0)
  N-acetyl-L-glutamate + ATP = N-acetyl-L-glutamyl 5-phosphate + ADP [RHEA:14629]
Step 3 of 4: N-acetyl-gamma-glutamyl-phosphate reductase (EC 1.2.1.38). Genes: argC (E3T47_14260, A0A4R9AK97)
  N-acetyl-L-glutamate 5-semialdehyde + phosphate + NADP(+) = N-acetyl-L-glutamyl 5-phosphate + NADPH + H(+) [RHEA:21588]

Sub-pathway: carbamoyl phosphate from bicarbonate
Step 1 of 1: carbamoyl-phosphate synthase (glutamine-hydrolyzing) (EC 6.3.5.5). Genes: carA (E3T47_04865, A0A4R9ARA4)
  hydrogencarbonate + L-glutamine + 2 ATP + H2O = carbamoyl phosphate + L-glutamate + 2 ADP + phosphate + 2 H(+) [RHEA:18633]
  L-glutamine + H2O = L-glutamate + NH4(+) [RHEA:15889]
Step 1 of 1: carbamoyl-phosphate synthase (glutamine-hydrolyzing) (EC 6.3.5.5); carbamoyl-phosphate synthase (ammonia) (EC 6.3.4.16). Genes: carB (E3T47_04860, A0A4R9AQ89)
  hydrogencarbonate + L-glutamine + 2 ATP + H2O = carbamoyl phosphate + L-glutamate + 2 ADP + phosphate + 2 H(+) [RHEA:18633]
  hydrogencarbonate + NH4(+) + 2 ATP = carbamoyl phosphate + 2 ADP + phosphate + 2 H(+) [RHEA:18029]

Sub-pathway: L-arginine from L-ornithine and carbamoyl phosphate
Step 2 of 3: argininosuccinate synthase (EC 6.3.4.5). Genes: argG (E3T47_14235, A0A4R9AKD6)
  L-citrulline + L-aspartate + ATP = 2-(N(omega)-L-arginino)succinate + AMP + diphosphate + H(+) [RHEA:10932]
Step 3 of 3: argininosuccinate lyase (EC 4.3.2.1). Genes: argH (E3T47_14230, A0A4R9AJN0)
  2-(N(omega)-L-arginino)succinate = fumarate + L-arginine [RHEA:24020]

Pathway: L-arginine biosynthesis (amino-acid biosynthesis) in Cryobacterium ruanii.
